One subsystem of AGORA2 Collinsella aerofaciens ERR1022300, a genome-scale metabolic model of Collinsella aerofaciens ERR1022300, version 2.01: 7 reactions and 6 genes.

reaction | equation | compartment | EC | gene rule | PMID
Erythrose 4-phosphate dehydrogenase | D-Erythrose 4-phosphate + Water + Nicotinamide adenine dinucleotide ⇌ 4-Phospho-D-erythronate + 2 proton + Nicotinamide adenine dinucleotide - reduced | cytosol | 1.2.1.72 | ERR1022300.contigs.RAST.CDS.281 | -
Pyridoxine biosynthesis glutamine amidotransferase | Glyceraldehyde 3-phosphate + L-glutamine + D-ribulose 5-phosphate(2-) → L-glutamate + 3 Water + proton + hydrogenphosphate + Pyridoxal 5-phosphate | cytosol | 2.4.2.- | ERR1022300.contigs.RAST.CDS.1676 or ERR1022300.contigs.RAST.CDS.1677 | -
O-Phospho-4-hydroxy-L-threonine:2-oxoglutarate aminotransferase | L-glutamate + 2-Oxo-3-hydroxy-4-phosphobutanoate ⇌ 2-Oxoglutarate + O-Phospho-4-hydroxy-L-threonine | cytosol | 2.6.1.52 | ERR1022300.contigs.RAST.CDS.69 | -
4-Hydroxy-L-threonine synthase | Water + O-Phospho-4-hydroxy-L-threonine → 4-Hydroxy-L-threonine + hydrogenphosphate | cytosol | 4.2.3.1 | ERR1022300.contigs.RAST.CDS.207 | -
Pyridoxamine Kinase | ATP + Pyridoxamine → ADP + proton + Pyridoxamine 5-phosphate | cytosol | 2.7.1.35 | ERR1022300.contigs.RAST.CDS.1853 | -
Pyridoxal Kinase | ATP + Pyridoxal → ADP + proton + Pyridoxal 5-phosphate | cytosol | 2.7.1.35 | ERR1022300.contigs.RAST.CDS.1853 | -
Pyridoxine Kinase | ATP + Pyridoxine → ADP + proton + Pyridoxine 5-phosphate | cytosol | 2.7.1.35 | ERR1022300.contigs.RAST.CDS.1853 | -

Subsystem: Vitamin B6 metabolism